AGORA2 Bacteroides pectinophilus ATCC 43243: Methionine and cysteine metabolism
Organism: Bacteroides pectinophilus ATCC 43243
14 reactions and 17 genes.

- 5 Methyltetrahydropteroyltri L glutamate + S-Adenosyl-L-homocysteine + H+ <=> S-Adenosyl-L-methionine + Tetrahydropteroyltri L glutamate in the cytosol. Methyltransferase (EC 2.1.1.-), encoded by 483218.5.peg.1771.
- S-Adenosyl-L-homocysteine + H2O <=> Adenine + S-Ribosyl-L-homocysteine in the cytosol. S-adenosylhomocysteine nucleosidase reversible (EC 3.2.2.9), encoded by (483218.5.peg.1419 and 483218.5.peg.1420) or (483218.5.peg.1419 and 483218.5.peg.1420).
- S-Ribosyl-L-homocysteine => 4,5-dihydroxy-2,3-pentanedione + L-homocysteine in the cytosol. S-ribosylhomocysteine cleavage enzyme (EC 4.4.1.21), encoded by 483218.5.peg.561.
- O-Acetyl-L-homoserine + Reduced thioredoxin + thiosulfate(2-) <=> Acetate + H+ + L-homocysteine + Sulfite + Oxidized thioredoxin in the cytosol. O-Acetyl-L-homoserine acetate-lyase (EC 2.5.1.49), encoded by 483218.5.peg.1783 or 483218.5.peg.2269 or 483218.5.peg.2465.
- O-Acetyl-L-serine + Reduced thioredoxin + thiosulfate(2-) <=> Acetate + L-cysteine + H+ + Sulfite + Oxidized thioredoxin in the cytosol. cysteine synthase (Thiosulfate) (EC 2.5.1.47), encoded by 483218.5.peg.1781.
- L-homocysteine + L-serine => L-cystathionine + H2O in the cytosol. Cystathionine Beta-Synthase (EC 4.2.1.22), encoded by 483218.5.1781_5.peg.
- 5-Methyltetrahydrofolate + L-homocysteine => H+ + L-methionine + 5,6,7,8-Tetrahydrofolate in the cytosol. Methionine Synthase (EC 2.1.1.13), encoded by 483218.5.2277.peg.
- ATP + H2O + L-methionine => S-Adenosyl-L-methionine + phosphate + Diphosphate in the cytosol. Methionine Adenosyltransferase (EC 2.5.1.6), encoded by 483218.5.peg.960.
- 5 Methyltetrahydropteroyltri L glutamate + L-homocysteine => L-methionine + Tetrahydropteroyltri L glutamate in the cytosol. 5 methyltetrahydropteroyltriglutamate homocysteine S methyltransferase (EC 2.1.1.14), encoded by 483218.5.1771_18.peg.
- Acetyl-CoA + L-homoserine <=> O-Acetyl-L-homoserine + CoA in the cytosol. homoserine O-trans-acetylase (EC 2.3.1.31), encoded by 483218.5.2160.peg.
- Acetyl-CoA + L-serine => O-Acetyl-L-serine + CoA in the cytosol. Serine acetyltransferase (EC 2.3.1.30), encoded by 483218.5.1789_1.peg or 483218.5.634_4.peg.
- O-Acetyl-L-serine + Hydrogen sulfide => Acetate + L-cysteine + H+ in the cytosol. cysteine synthase (EC 2.5.1.47), encoded by 483218.5.1781_5.peg.
- Hydrogen sulfide + O-Succinyl-L-homoserine => H+ + L-homocysteine + Succinate in the cytosol. O-succinylhomoserine lyase (H2S), irreversible (EC 4.2.99.9), encoded by 483218.5.peg.1783 or 483218.5.peg.2269 or 483218.5.peg.2465.
- L-serine => Ammonium + Pyruvate in the cytosol. L-Serine Ammonia-Lyase Ec:4.3.1.17, encoded by 483218.5.peg.1395 and 483218.5.peg.1396.

Genes: 483218.5.peg.1771, 483218.5.peg.1419, 483218.5.peg.1420, 483218.5.peg.1783, 483218.5.peg.2269, 483218.5.peg.2465, 483218.5.1781_5.peg, 483218.5.peg.1781, 483218.5.2160.peg, 483218.5.peg.960, 483218.5.2277.peg, 483218.5.1771_18.peg, 483218.5.peg.561, 483218.5.1789_1.peg, 483218.5.634_4.peg, 483218.5.peg.1395, 483218.5.peg.1396